A KEGG organism pathway
Organism: Bacillus sonorensis (Prokaryotes > Bacteria > Bacilli > Bacillus)
The steps and any description are KEGG's general ones. This genome's genes are matched to them by orthology.

Reactions:
L-Asparagine => L-Aspartate. L-Asparagine + H2O <=> L-Aspartate + Ammonia (R00485, EC 3.5.1.1). Catalysed by L-asparaginase: ansA (S101395_00259), S101395_02173, S101395_04711.
3-Cyano-L-alanine => gamma-Glutamyl-beta-cyanoalanine. 3-Cyano-L-alanine + L-Glutamate <=> gamma-Glutamyl-beta-cyanoalanine + H2O (R03970, EC 2.3.2.2). Catalysed by gamma-glutamyltranspeptidase / glutathione hydrolase: S101395_02380, S101395_03489.
3-Aminopropiononitrile => gamma-Glutamyl-beta-aminopropiononitrile. 3-Aminopropiononitrile + L-Glutamate <=> gamma-Glutamyl-beta-aminopropiononitrile + H2O (R03971, EC 2.3.2.2). Catalysed by gamma-glutamyltranspeptidase / glutathione hydrolase: S101395_02380, S101395_03489.
Dhurrin => (S)-4-Hydroxymandelonitrile. Dhurrin + H2O <=> (S)-4-Hydroxymandelonitrile + beta-D-Glucose (R10035, EC 3.2.1.21). Catalysed by beta-glucosidase: bglX (S101395_04276).
Glycine <=> L-Serine. 5,10-Methylenetetrahydrofolate + Glycine + H2O <=> Tetrahydrofolate + L-Serine (R00945, EC 2.1.2.1). Catalysed by glycine hydroxymethyltransferase: glyA (S101395_00455).
Prunasin => Mandelonitrile. Prunasin + H2O <=> Mandelonitrile + D-Glucose (R02558, EC 3.2.1.21). Catalysed by beta-glucosidase: bglX.
Amygdalin => Prunasin. Prunasin + D-Glucose <=> Amygdalin + H2O (R02985, EC 3.2.1.21). Catalysed by beta-glucosidase: bglX.
Lotaustralin => (2R)-2-Hydroxy-2-methylbutanenitrile. Lotaustralin + H2O <=> (2R)-2-Hydroxy-2-methylbutanenitrile + beta-D-Glucose (R10039, EC 3.2.1.21). Catalysed by beta-glucosidase: bglX.
Linamarin => Acetone cyanohydrin. Linamarin + H2O <=> Acetone cyanohydrin + beta-D-Glucose (R10040, EC 3.2.1.21). Catalysed by beta-glucosidase: bglX.

The pathway described above: Cyanoamino acid metabolism - Bacillus sonorensis
KEGG pathway bson00460
Class: Metabolism > Metabolism of other amino acids
